Organism: Echinostoma caproni. Proteins placed by automatic annotation (unreviewed entries).

Sub-pathway: L-glutamate from 2-oxoglutarate and L-glutamine (NAD(+) route)
Step 1 of 1: glutamate synthase (NADH) (EC 1.4.1.14). Genes: ECPE_LOCUS5484 (A0A3P8GZ32)
  2 L-glutamate + NAD(+) = L-glutamine + 2-oxoglutarate + NADH + H(+) [RHEA:13753]

Pathway: L-glutamate biosynthesis via GLT pathway (amino-acid biosynthesis) in Echinostoma caproni.
